Organism: Pseudoduganella aquatica. Proteins placed by automatic annotation (unreviewed entries).

Sub-pathway: N(2)-acetyl-L-ornithine from L-glutamate
Step 1 of 4: amino-acid N-acetyltransferase (EC 2.3.1.1). Genes: argA (GTP77_18405, A0A7X4KNK9)
  L-glutamate + acetyl-CoA = N-acetyl-L-glutamate + CoA + H(+) [RHEA:24292]
Step 1 of 4: amino-acid N-acetyltransferase (EC 2.3.1.1); glutamate N-acetyltransferase (EC 2.3.1.35). Genes: argJ (GTP77_13195, A0A7X4KMX0)
  L-glutamate + acetyl-CoA = N-acetyl-L-glutamate + CoA + H(+) [RHEA:24292]
  N(2)-acetyl-L-ornithine + L-glutamate = N-acetyl-L-glutamate + L-ornithine [RHEA:15349]
Step 2 of 4: acetylglutamate kinase (EC 2.7.2.8). Genes: argB (GTP77_00470, A0A7X4H6X7)
  N-acetyl-L-glutamate + ATP = N-acetyl-L-glutamyl 5-phosphate + ADP [RHEA:14629]
Step 3 of 4: N-acetyl-gamma-glutamyl-phosphate reductase (EC 1.2.1.38). Genes: argC (GTP77_08280, A0A7X4H9W5)
  N-acetyl-L-glutamate 5-semialdehyde + phosphate + NADP(+) = N-acetyl-L-glutamyl 5-phosphate + NADPH + H(+) [RHEA:21588]
Step 4 of 4: acetylornithine transaminase (EC 2.6.1.11). Genes: argD (GTP77_04980, A0A7X4KL15)
  N(2)-acetyl-L-ornithine + 2-oxoglutarate = N-acetyl-L-glutamate 5-semialdehyde + L-glutamate [RHEA:18049]

Sub-pathway: carbamoyl phosphate from bicarbonate
Step 1 of 1: carbamoyl-phosphate synthase (glutamine-hydrolyzing) (EC 6.3.5.5). Genes: carA (GTP77_10845, A0A7X4HAY5)
  hydrogencarbonate + L-glutamine + 2 ATP + H2O = carbamoyl phosphate + L-glutamate + 2 ADP + phosphate + 2 H(+) [RHEA:18633]
  L-glutamine + H2O = L-glutamate + NH4(+) [RHEA:15889]
Step 1 of 1: carbamoyl-phosphate synthase (glutamine-hydrolyzing) (EC 6.3.5.5); carbamoyl-phosphate synthase (ammonia) (EC 6.3.4.16). Genes: carB (GTP77_10840, A0A7X4HAT6)
  hydrogencarbonate + L-glutamine + 2 ATP + H2O = carbamoyl phosphate + L-glutamate + 2 ADP + phosphate + 2 H(+) [RHEA:18633]
  hydrogencarbonate + NH4(+) + 2 ATP = carbamoyl phosphate + 2 ADP + phosphate + 2 H(+) [RHEA:18029]

Sub-pathway: L-arginine from L-ornithine and carbamoyl phosphate
Step 1 of 3: ornithine carbamoyltransferase (EC 2.1.3.3). Genes: argF (GTP77_24995, A0A7X4HGK7)
  carbamoyl phosphate + L-ornithine = L-citrulline + phosphate + H(+) [RHEA:19513]
Step 2 of 3: argininosuccinate synthase (EC 6.3.4.5). Genes: argG (GTP77_25000, A0A7X4HI60)
  L-citrulline + L-aspartate + ATP = 2-(N(omega)-L-arginino)succinate + AMP + diphosphate + H(+) [RHEA:10932]
Step 3 of 3: argininosuccinate lyase (EC 4.3.2.1). Genes: argH (GTP77_14065, A0A7X4HDM5)
  2-(N(omega)-L-arginino)succinate = fumarate + L-arginine [RHEA:24020]

Pathway: L-arginine biosynthesis (amino-acid biosynthesis) in Pseudoduganella aquatica.
